5-aminoimidazole ribonucleotide biosynthesis I in Chrysoparadoxa australica
Subsystem of phaeogem Chrysoparadoxa australica, a genome-scale metabolic model of Chrysoparadoxa australica. It holds 5 reactions and 30 genes.

- 5-phospho-β-D-ribosylamine + ATP + glycine -> H+ + ADP + phosphate + N1-(5-phospho-β-D-ribosyl)glycinamide in the cytosol. 5-Phospho-D-ribosylamine:glycine ligase (ADP-forming), encoded by (C_australica_Contig_1793_1_3) or (C_australica_Contig_2622_2_1 and C_australica_Contig_10148_1_1 and C_australica_Contig_20963_1_1 and C_australica_Contig_805_14_1 and C_australica_Contig_15_40_1 and C_australica_Contig_2559_3_1 and C_australica_Contig_182_9_1) or (C_australica_Contig_15_38_1) or (C_australica_Contig_115_25_1) or (C_australica_Contig_2622_2_1 and C_australica_Contig_10148_1_1 and C_australica_Contig_20963_1_1 and C_australica_Contig_15_40_1 and C_australica_Contig_2559_3_1 and C_australica_Contig_182_9_1) or (C_australica_Contig_805_14_1) or (C_australica_Contig_182_9_1) or (C_australica_Contig_21585_1_1) or (C_australica_Contig_74_28_7) or (C_australica_Contig_2622_2_1 and C_australica_Contig_10148_1_1 and C_australica_Contig_20963_1_1 and C_australica_Contig_805_14_1 and C_australica_Contig_15_40_1 and C_australica_Contig_15_38_1 and C_australica_Contig_2559_3_1 and C_australica_Contig_182_9_1) or (C_australica_Contig_19417_1_1) or (C_australica_Contig_4372_1_1).
- an N10-formyltetrahydrofolate + N1-(5-phospho-β-D-ribosyl)glycinamide <-> a tetrahydrofolate + N2-formyl-N1-(5-phospho-β-D-ribosyl)glycinamide + H+ in the cytosol. 10-Formyltetrahydrofolate:5'-phosphoribosylglycinamide, encoded by (C_australica_Contig_2622_2_1 and C_australica_Contig_10148_1_1 and C_australica_Contig_20963_1_1 and C_australica_Contig_805_14_1 and C_australica_Contig_15_40_1 and C_australica_Contig_2559_3_1 and C_australica_Contig_182_9_1) or (C_australica_Contig_182_9_1) or (C_australica_Contig_15_38_1) or (C_australica_Contig_805_14_1) or (C_australica_Contig_74_28_7) or (C_australica_Contig_2622_2_1 and C_australica_Contig_10148_1_1 and C_australica_Contig_20963_1_1 and C_australica_Contig_805_14_1 and C_australica_Contig_15_40_1 and C_australica_Contig_15_38_1 and C_australica_Contig_2559_3_1 and C_australica_Contig_182_9_1) or (C_australica_Contig_2622_2_1 and C_australica_Contig_10148_1_1 and C_australica_Contig_20963_1_1 and C_australica_Contig_15_40_1 and C_australica_Contig_2559_3_1 and C_australica_Contig_182_9_1).
- N2-formyl-N1-(5-phospho-β-D-ribosyl)glycinamide + ATP + L-glutamine + H2O -> H+ + L-glutamate + ADP + phosphate + 2-(formamido)-N1-(5-phospho-β-D-ribosyl)acetamidine in the cytosol. 5'-Phosphoribosylformylglycinamide:L-glutamine amido-ligase, encoded by (C_australica_Contig_1631_2_1) or (C_australica_Contig_495_3_1) or (C_australica_Contig_2089_1_1) or (C_australica_Contig_1631_2_1 and C_australica_Contig_427_10_33) or (C_australica_Contig_2089_2_1 and C_australica_Contig_4519_3_1) or (C_australica_Contig_4968_1_1) or (C_australica_Contig_4519_2_1).
- ATP + 2-(formamido)-N1-(5-phospho-β-D-ribosyl)acetamidine -> H+ + ADP + phosphate + 5-amino-1-(5-phospho-β-D-ribosyl)imidazole in the cytosol. 2-(Formamido)-N1-(5-phosphoribosyl)acetamidine cyclo-ligase, encoded by (C_australica_Contig_1793_1_3) or (C_australica_Contig_2622_2_1 and C_australica_Contig_10148_1_1 and C_australica_Contig_20963_1_1 and C_australica_Contig_805_14_1 and C_australica_Contig_15_40_1 and C_australica_Contig_2559_3_1 and C_australica_Contig_182_9_1) or (C_australica_Contig_2622_2_1 and C_australica_Contig_10148_1_1 and C_australica_Contig_20963_1_1 and C_australica_Contig_15_40_1 and C_australica_Contig_2559_3_1 and C_australica_Contig_182_9_1) or (C_australica_Contig_115_25_1) or (C_australica_Contig_805_14_1) or (C_australica_Contig_182_9_1) or (C_australica_Contig_15_38_1) or (C_australica_Contig_74_28_7) or (C_australica_Contig_2622_2_1 and C_australica_Contig_10148_1_1 and C_australica_Contig_20963_1_1 and C_australica_Contig_805_14_1 and C_australica_Contig_15_40_1 and C_australica_Contig_15_38_1 and C_australica_Contig_2559_3_1 and C_australica_Contig_182_9_1).
- 5-phospho-β-D-ribosylamine + diphosphate + L-glutamate <-> 5-phospho-α-D-ribose 1-diphosphate + L-glutamine + H2O in the cytosol. 5-Phosphoribosylamine:pyrophosphate phosphoribosyltransferase, encoded by (C_australica_Contig_1821_1_13) or (C_australica_Contig_1305_4_1) or (C_australica_Contig_17091_1_1) or (C_australica_Contig_1752_2_1) or (C_australica_Contig_4738_1_1) or (C_australica_Contig_14036_1_1) or (C_australica_Contig_14961_1_1) or (C_australica_Contig_18499_1_1).

Genes: C_australica_Contig_1793_1_3, C_australica_Contig_2622_2_1, C_australica_Contig_10148_1_1, C_australica_Contig_20963_1_1, C_australica_Contig_805_14_1, C_australica_Contig_15_40_1, C_australica_Contig_2559_3_1, C_australica_Contig_182_9_1, C_australica_Contig_115_25_1, C_australica_Contig_15_38_1, C_australica_Contig_74_28_7, C_australica_Contig_1631_2_1, C_australica_Contig_495_3_1, C_australica_Contig_2089_1_1, C_australica_Contig_427_10_33, C_australica_Contig_2089_2_1, C_australica_Contig_4519_3_1, C_australica_Contig_4968_1_1, C_australica_Contig_4519_2_1, C_australica_Contig_21585_1_1, C_australica_Contig_19417_1_1, C_australica_Contig_4372_1_1, C_australica_Contig_1821_1_13, C_australica_Contig_1305_4_1, C_australica_Contig_17091_1_1, C_australica_Contig_1752_2_1, C_australica_Contig_4738_1_1, C_australica_Contig_14036_1_1, C_australica_Contig_14961_1_1, C_australica_Contig_18499_1_1